# Phosphonate and phosphinate metabolism - Candidatus Bandiella euplotis
KEGG pathway bwf00440
Organism: Candidatus Bandiella euplotis (Prokaryotes > Bacteria > Alphaproteobacteria > Bandiella)
Derived from the reference map by orthology, which does not show that the pathway is active here.
Only part of this genome's gene assignments is listed here.
Class: Metabolism > Metabolism of other amino acids

[Reactions]
alpha-D-Ribose 1,2-cyclic phosphate 5-phosphate => D-Ribose 1,5-bisphosphate. alpha-D-Ribose 1,2-cyclic phosphate 5-phosphate + H2O <=> D-Ribose 1,5-bisphosphate (R10205, EC 3.1.4.55). Catalysed by phosphoribosyl 1,2-cyclic phosphate phosphodiesterase: Bandiella_00291.
